Two-component system - Tabrizicola piscis
KEGG pathway taw02020
Organism: Tabrizicola piscis (Prokaryotes > Bacteria > Alphaproteobacteria > Tabrizicola)
Genes are placed on KEGG's reference pathway by orthology. The organism may not use every step.
Class: Environmental Information Processing > Signal transduction

Two-component signal transduction systems enable bacteria to sense, respond, and adapt to changes in their environment or in their intracellular state. Each two-component system consists of a sensor protein-histidine kinase (HK) and a response regulator (RR). In the prototypical two-component pathway, the sensor HK phosphorylates its own conserved His residue in response to a signal(s) in the environment. Subsequently, the phosphoryl group of HK is transferred onto a specific Asp residue on the RR. The activated RR can then effect changes in cellular physiology, often by regulating gene expression. Two-component pathways thus often enable cells to sense and respond to stimuli by inducing changes in transcription.

## Interactions and regulation (reference wiring, genes placed by orthology)
Key: -> activation, -| inhibition, => induced expression, =| repressed expression, --- binding, -+- dissociation, ..> indirect effect, -/- lost interaction, ... state change.
Orthophosphate is linked to EI545_00835 [phoR] (relation type not given)
EI545_00835 [phoR] -> phoB/EI545_07525 [phoB] (phosphorylation)
Potassium cation is linked to EI545_00750 [envZ] (relation type not given)
EI545_00750 [envZ] -> EI545_10265 [ompR] (phosphorylation)
Potassium cation -> EI545_16045 [kdpD]
EI545_16045 [kdpD] -> EI545_16050 [kdpE] (phosphorylation)
EI545_16050 [kdpE] => kdpA; kdpB; kdpC
EI545_17000 [tctE] -> EI545_16995 [tctD] (phosphorylation)
EI545_16995 [tctD] => EI545_04990 [tctA] group (EI545_04990 [tctA], EI545_06735 [tctA], EI545_11260 [tctA], EI545_16975 [tctA]); EI545_04985 [tctB] group (EI545_04985 [tctB], EI545_06740 [tctB], EI545_11265 [tctB], EI545_16980 [tctB]); EI545_04980 [tctC] group (EI545_04980 [tctC], EI545_06745 [tctC], EI545_11270 [tctC], EI545_16985 [tctC])
EI545_13955 [glnD] -> EI545_18175 [glnB]
EI545_18175 [glnB] -> EI545_01780 [glnL]
Nitrogen is linked to EI545_01780 [glnL] and EI545_01770 [ntrY] (relation type not given)
EI545_01770 [ntrY] -> EI545_01765 [ntrX] (phosphorylation)
Succinate/(S)-Malate/L-Aspartate is linked to EI545_04970 [dctB]/EI545_16940 [dctB] (relation type not given)
EI545_04970 [dctB]/EI545_16940 [dctB] -> EI545_04975 [dctD] (phosphorylation)
EI545_08260 [chvG] -> EI545_08265 [chvI] (phosphorylation)
EI545_00255 [cckA] -> EI545_03090 [chpT] (phosphorylation)
EI545_03090 [chpT] -> EI545_01155 [ctrA] (phosphorylation)
EI545_16255 [pleD] is linked to 3',5'-Cyclic diGMP (relation type not given)
EI545_11575 [regB] -> EI545_11565 [regA] (phosphorylation)
EI545_11565 [regA] => EI545_18980 [pufM] group (EI545_18980 [pufM], EI545_18975 [pufL], EI545_18970 [pufA], EI545_18965 [pufB]); puhA; EI545_02450 [CYC]/EI545_08715 [CYC]/EI545_18770 [CYC]; petA; EI545_10075 [CYTB]; EI545_10070 [CYC1]; ccoN; ccoO; EI545_08655 [ccoQ]; ccoP

## Genes
EI545_00835: two-component sensor histidine kinase [K07636; EC 2.7.13.3]
phoB (EI545_03630): phosphate regulon transcriptional regulatory protein PhoB [K07657]
EI545_07525: DNA-binding response regulator [K07657]
EI545_10530: hypothetical protein [K02040]
EI545_19370: phosphonate ABC transporter substrate-binding protein [K02040]
EI545_00750: HAMP domain-containing protein [K07638; EC 2.7.13.3]
EI545_10265: response regulator [K07659]
EI545_13490: PDZ domain-containing protein [K04771; EC 3.4.21.107]
EI545_17405: Do family serine endopeptidase [K04771; EC 3.4.21.107]
EI545_20560: efflux RND transporter periplasmic adaptor subunit [K07798]
EI545_20565: efflux RND transporter permease subunit [K07787]
EI545_11805: flagellin [K02406]
motA (EI545_11700): flagellar motor stator protein MotA [K02556]
EI545_16045: sensor histidine kinase KdpD [K07646; EC 2.7.13.3]
EI545_16050: DNA-binding response regulator [K07667]
kdpA (EI545_16030): potassium-transporting ATPase subunit KdpA [K01546]
kdpB (EI545_16035): K(+)-transporting ATPase subunit B [K01547; EC 7.2.2.6]
kdpC (EI545_16040): potassium-transporting ATPase subunit KdpC [K01548]
EI545_17000: sensor histidine kinase [K07649; EC 2.7.13.3]
EI545_16995: DNA-binding response regulator [K07774]
EI545_04990: tripartite tricarboxylate transporter permease [K07793]
EI545_06735: hypothetical protein [K07793]
EI545_11260: tripartite tricarboxylate transporter permease [K07793]
EI545_16975: tripartite tricarboxylate transporter permease [K07793]
EI545_04985: tripartite tricarboxylate transporter TctB family protein [K07794]
EI545_06740: tripartite tricarboxylate transporter TctB family protein [K07794]
EI545_11265: tripartite tricarboxylate transporter TctB family protein [K07794]
EI545_16980: tripartite tricarboxylate transporter TctB family protein [K07794]
EI545_04980: tripartite tricarboxylate transporter substrate binding protein BugD [K07795]
EI545_06745: tripartite tricarboxylate transporter substrate binding protein [K07795]
EI545_11270: tripartite tricarboxylate transporter substrate binding protein [K07795]
EI545_16985: tripartite tricarboxylate transporter substrate binding protein [K07795]
EI545_05540: heme A synthase [K02259; EC 1.17.99.9]
dnaA (EI545_11860): chromosomal replication initiator protein DnaA [K02313]
EI545_08260: HAMP domain-containing protein [K14980; EC 2.7.13.3]
EI545_08265: DNA-binding response regulator [K14981]
EI545_07930: LuxR family transcriptional regulator [K07782]
EI545_18670: fatty acid desaturase [K10255; EC 1.14.19.23, 1.14.19.45]
EI545_15720: hypothetical protein [K02651]
EI545_15725: hypothetical protein [K02651]
cpaB (EI545_15715): Flp pilus assembly protein CpaB [K02279]
EI545_15710: type II and III secretion system protein family protein [K02280]
EI545_15700: pilus assembly protein CpaE [K02282]
EI545_15695: CpaF family protein [K02283; EC 7.4.2.8]
EI545_15690: pilus assembly protein TadB [K12510]
EI545_15685: type II secretion system F family protein [K12511]
EI545_13955: [protein-PII] uridylyltransferase [K00990; EC 2.7.7.59]
EI545_18175: P-II family nitrogen regulator [K04751]
EI545_01780: PAS domain-containing protein [K07708; EC 2.7.13.3]
EI545_07410: glutamine synthetase [K01915; EC 6.3.1.2]
glnT (EI545_08515): type III glutamate--ammonia ligase [K01915; EC 6.3.1.2]
EI545_14665: glutamine synthetase [K01915; EC 6.3.1.2]
EI545_17225: glutamine synthetase [K01915; EC 6.3.1.2]
EI545_17235: glutamine synthetase [K01915; EC 6.3.1.2]
glnA (EI545_18170): type I glutamate--ammonia ligase [K01915; EC 6.3.1.2]
EI545_01770: PAS domain-containing sensor histidine kinase [K13598; EC 2.7.13.3]
EI545_01765: sigma-54-dependent Fis family transcriptional regulator [K13599]
EI545_02950: acetyl-CoA C-acyltransferase [K00626; EC 2.3.1.9]
EI545_06500: thiolase family protein [K00626; EC 2.3.1.9]
EI545_10325: acetyl-CoA C-acetyltransferase [K00626; EC 2.3.1.9]
EI545_13890: acetyl-CoA C-acetyltransferase [K00626; EC 2.3.1.9]
EI545_04970: sensor histidine kinase [K10125; EC 2.7.13.3]
EI545_16940: sensor histidine kinase [K10125; EC 2.7.13.3]
EI545_04975: sigma-54-dependent Fis family transcriptional regulator [K10126]
EI545_02820: RNA polymerase sigma-54 factor [K03092]
EI545_16255: diguanylate cyclase [K02488; EC 2.7.7.65]
EI545_00255: response regulator [K13587; EC 2.7.13.3]
EI545_03090: histidine phosphotransferase [K13588]
EI545_01155: DNA-binding response regulator [K13584]
EI545_01045: ABC transporter substrate-binding protein [K11688]
EI545_02710: C4-dicarboxylate ABC transporter [K11688]
EI545_11035: C4-dicarboxylate ABC transporter substrate-binding protein [K11688]
EI545_11300: TRAP transporter substrate-binding protein [K11688]
EI545_14950: TRAP transporter substrate-binding protein [K11688]
EI545_01035: TRAP transporter small permease subunit [K11689]
EI545_02720: TRAP transporter small permease subunit [K11689]
EI545_11025: TRAP transporter small permease [K11689]
EI545_11305: TRAP transporter small permease [K11689]
EI545_14955: TRAP transporter small permease [K11689]
EI545_01040: TRAP transporter large permease subunit [K11690]
EI545_02715: TRAP transporter large permease subunit [K11690]
EI545_11030: TRAP transporter large permease [K11690]
EI545_11310: TRAP transporter large permease [K11690]
EI545_14960: TRAP transporter large permease [K11690]
EI545_11575: sensor histidine kinase [K15011; EC 2.7.13.3]
EI545_11565: DNA-binding response regulator [K15012]
EI545_18980: photosynthetic reaction center subunit M [K08929]
EI545_18975: photosynthetic reaction center subunit L [K08928]
EI545_18970: light-harvesting protein [K08926]
EI545_18965: light-harvesting protein [K08927]
puhA (EI545_18805): photosynthetic reaction center subunit H [K13991]
petA (EI545_10080): ubiquinol-cytochrome c reductase iron-sulfur subunit [K00411; EC 7.1.1.8]
EI545_10075: cytochrome b [K00412]
EI545_10070: cytochrome c1 [K00413]
EI545_02450: cytochrome C [K08738]
EI545_08715: cytochrome c family protein [K08738]
EI545_18770: cytochrome C [K08738]
ccoN (EI545_08665): cytochrome-c oxidase, cbb3-type subunit I [K00404; EC 7.1.1.9]
ccoO (EI545_08660): cytochrome-c oxidase, cbb3-type subunit II [K00405]
EI545_08655: cbb3-type cytochrome c oxidase subunit 3 [K00407]
ccoP (EI545_08650): cytochrome-c oxidase, cbb3-type subunit III [K00406]
EI545_19005: transporter [K12340]
EI545_14355: polysaccharide export protein [K01991]
EI545_16570: polysaccharide export protein [K01991]
EI545_17675: polysaccharide export protein [K01991]
EI545_10695: Hpt domain-containing protein [K20976]
